Organism: Oropetium thomaeum
Source: MapMan bin assignment (PLAZA 5.0)

Genes assigned to this bin (5):
Ot_Chr1_gn30528, Ot_Chr3_g07281, Ot_Chr3_g19432, Ot_Chr4_g23625, Ot_Chr4_gn35362

MapMan bin: Chromatin organisation > nucleosome remodeling > SWI/SNF chromatin remodeling complexes > plant-specific components > component LUH
Identifier: 12.4.1.3.4
Parent bin: Chromatin organisation > nucleosome remodeling > SWI/SNF chromatin remodeling complexes > plant-specific components
